One subsystem of AGORA2 Flaviflexus massiliensis SIT4, a genome-scale metabolic model of Flaviflexus massiliensis SIT4, version 2.01: 10 reactions and 9 genes.

- D-Erythrose 4-phosphate + H2O + Phosphoenolpyruvate -> 2-Dehydro-3-deoxy-D-arabino-heptonate 7-phosphate + phosphate in the cytosol. 3-deoxy-D-arabino-heptulosonate 7-phosphate synthetase (EC 4.1.2.15), encoded by unknown genes and BN1241_RS10475.
- 2-Dehydro-3-deoxy-D-arabino-heptonate 7-phosphate -> 3-Dehydroquinate + phosphate in the cytosol. 3-dehydroquinate synthase (EC 4.2.3.4), encoded by BN1241_RS11290.
- 3-Dehydroquinate -> 3-Dehydroshikimate + H2O in the cytosol. 3-dehydroquinate dehydratase, irreversible (EC 4.2.1.10), encoded by BN1241_RS07530.
- 3-Dehydroshikimate + H+ + NADPH <-> NADP+ + Shikimate in the cytosol. shikimate dehydrogenase (EC 1.1.1.25), encoded by BN1241_RS11275.
- ATP + Shikimate -> ADP + H+ + Shikimate 5-phosphate in the cytosol. shikimate kinase (EC 2.7.1.71), no gene assigned.
- Phosphoenolpyruvate + Shikimate 5-phosphate <-> 5-O-(1-Carboxyvinyl)-3-phosphoshikimate + phosphate in the cytosol. 3-phosphoshikimate 1-carboxyvinyltransferase (EC 2.5.1.19), encoded by BN1241_RS04465.
- 5-O-(1-Carboxyvinyl)-3-phosphoshikimate -> chorismate + phosphate in the cytosol. chorismate synthase (EC 4.2.3.5), encoded by BN1241_RS11285.
- L-Arogenate + Oxaloacetate <-> L-aspartate + Prephenate in the cytosol. L-arogenate:2-oxoglutarate aminotransferase (EC 2.6.1.57), encoded by BN1241_RS06380.
- H+ + Prephenate -> CO2 + H2O + keto-phenylpyruvate in the cytosol. prephenate dehydratase (EC 4.2.1.51), encoded by BN1241_RS07270.
- 2-Oxoglutarate + L-phenylalanine <-> L-glutamate + keto-phenylpyruvate in the cytosol. Phenylalanine Transaminase (EC 2.6.1.1, 2.6.1.42, 2.6.1.5, 2.6.1.57, 2.6.1.58, 2.6.1.9), encoded by BN1241_RS03550 and BN1241_RS06380.

Subsystem: Phenylalanine metabolism